Pathway: Stilbenoid, diarylheptanoid and gingerol biosynthesis - Vitis vinifera (wine grape)
KEGG pathway vvi00945
Organism: Vitis vinifera (wine grape) (Eukaryotes > Plants > Eudicots > Grape family)
Derived from the reference map by orthology, which does not show that the pathway is active here.
Class: Metabolism > Biosynthesis of other secondary metabolites

Stilbenoids are a group of phenolic compounds, biosynthetically interrelated through their common origin from a C6-C2-C6 intermediate, such as resveratol found in grapes. Stilbenoids can also exist as glycosides (e.g., piceid). Combretastatins are potentially useful stilbenoid natural products with known antitumor activity. Diarylheptanoid is a compound group having phenyl rings at 1,7 positions of n-heptane (C6-C7-C6), such as curcumin found in the ginger family. [6]-Gingerol is a major active component of ginger and has diverse pharmacologic effects.

Reactions:
  Cinnamoyl-CoA => p-Coumaroyl-CoA. Cinnamoyl-CoA + [Reduced NADPH---hemoprotein reductase] + Oxygen <=> p-Coumaroyl-CoA + [Oxidized NADPH---hemoprotein reductase] + H2O (R08815, EC 1.14.14.91). Catalysed by trans-cinnamate 4-monooxygenase: 100251539, 100253493, 100267215.
  p-Coumaroyl-CoA => Resveratrol. 3 Malonyl-CoA + p-Coumaroyl-CoA <=> 4 CoA + Resveratrol + 4 CO2 (R01614, EC 2.3.1.95). Catalysed by stilbene synthase: PSV368 (100217471), 100240862, 100241164, 100242903, 100242994, 100244220, 100245181, 100246283, 100249839, 100253166, 100254045, VINST1 (100256566), 100258294, 100259991, 100260554, 100261661, 100262321, 100263437, 100264173, 100264844, 100266562, 100266849, 100852886, 100853406, 100853526, 100853590, 100853675, 100853708, 100853745, 100853820, 100855299, 104877274, 109121404, 132252565, 132252568, 132252632, 132252668, 132255340, 132255342, 132255343, 132255344, 132255345, 132255346.
  Resveratrol => Pterostilbene. 2 S-Adenosyl-L-methionine + Resveratrol <=> 2 S-Adenosyl-L-homocysteine + Pterostilbene (R09872, EC 2.1.1.240). Catalysed by trans-resveratrol di-O-methyltransferase: OMT2.1 (100233030), 100243765, 100247173, 100247273, 100248917, 100250627, 100254011, 100255808, 100257423, 100259140, 100260877, 100263651, 100854823, 132254760.
  p-Coumaroyl-CoA => 4-Coumaroylshikimate. p-Coumaroyl-CoA + Shikimate <=> CoA + 4-Coumaroylshikimate (R02416, EC 2.3.1.133). Catalysed by shikimate O-hydroxycinnamoyltransferase: 100246835, 100249378, 100250237, 100251863, 100253912, 100254574, 100258760, 100265530, 104878534, 104880349.
  4-Coumaroylshikimate => 5-O-Caffeoylshikimic acid. 4-Coumaroylshikimate + [Reduced NADPH---hemoprotein reductase] + Oxygen <=> 5-O-Caffeoylshikimic acid + [Oxidized NADPH---hemoprotein reductase] + H2O (R06582, EC 1.14.14.96). Catalysed by 5-O-(4-coumaroyl)-D-quinate 3'-monooxygenase: 100263633.
  5-O-Caffeoylshikimic acid => Caffeoyl-CoA. 5-O-Caffeoylshikimic acid + CoA <=> Caffeoyl-CoA + Shikimate (R07433, EC 2.3.1.133). Catalysed by shikimate O-hydroxycinnamoyltransferase: 100246835, 100249378, 100250237, 100251863, 100253912, 100254574, 100258760, 100265530, 104878534, 104880349.
  Caffeoyl-CoA => Feruloyl-CoA. S-Adenosyl-L-methionine + Caffeoyl-CoA <=> S-Adenosyl-L-homocysteine + Feruloyl-CoA (R01942, EC 2.1.1.104). Catalysed by caffeoyl-CoA O-methyltransferase: CCOAMT (100233087), 100243978, 100262946, 100266060, 100268094.
  p-Coumaroyl-CoA => p-Coumaroyl quinic acid. p-Coumaroyl-CoA + Quinate <=> CoA + p-Coumaroyl quinic acid (R07432, EC 2.3.1.133). Catalysed by shikimate O-hydroxycinnamoyltransferase: 100246835, 100249378, 100250237, 100251863, 100253912, 100254574, 100258760, 100265530, 104878534, 104880349.
  p-Coumaroyl quinic acid => Chlorogenate. p-Coumaroyl quinic acid + [Reduced NADPH---hemoprotein reductase] + Oxygen <=> Chlorogenate + [Oxidized NADPH---hemoprotein reductase] + H2O (R04342, EC 1.14.14.96). Catalysed by 5-O-(4-coumaroyl)-D-quinate 3'-monooxygenase: 100263633.
  Chlorogenate => Caffeoyl-CoA. Caffeoyl-CoA + Quinate <=> CoA + Chlorogenate (R01945, EC 2.3.1.133). Catalysed by shikimate O-hydroxycinnamoyltransferase: 100246835, 100249378, 100250237, 100251863, 100253912, 100254574, 100258760, 100265530, 104878534, 104880349.
